UDP-alpha-D-glucuronate biosynthesis in Vibrio cholerae O1 biovar El Tor str. N16961

Class: Nucleotide-sugar biosynthesis. Proteins placed by automatic annotation (unreviewed entries).

Sub-pathway: UDP-alpha-D-glucuronate from UDP-alpha-D-glucose
Step 1 of 1: UDP-glucose 6-dehydrogenase (EC 1.1.1.22). Genes: VC_A0780 (Q9KLG4)
  UDP-alpha-D-glucose + 2 NAD(+) + H2O = UDP-alpha-D-glucuronate + 2 NADH + 3 H(+) [RHEA:23596]
